Pathway: Riboflavin metabolism - Ligilactobacillus faecis
KEGG pathway lfd00740
Organism: Ligilactobacillus faecis (Prokaryotes > Bacteria > Bacilli > Ligilactobacillus)
Projected from a reference pathway through KEGG orthologs, so not all of it need apply to this organism.
Class: Metabolism > Metabolism of cofactors and vitamins

Reactions:
- 5-Amino-6-(5'-phospho-D-ribitylamino)uracil => 5-Amino-6-(1-D-ribitylamino)uracil. 5-Amino-6-(5'-phospho-D-ribitylamino)uracil + H2O <=> 5-Amino-6-(1-D-ribitylamino)uracil + Orthophosphate (R07280, EC 3.1.3.104). Catalysed by 5-amino-6-(5-phospho-D-ribitylamino)uracil phosphatase: QFX10_09690.
- Riboflavin => FMN. ATP + Riboflavin <=> ADP + FMN (R00549, EC 2.7.1.26). Catalysed by riboflavin kinase / FMN adenylyltransferase: ribF (QFX10_10125).
- FMN => FAD. ATP + FMN <=> Diphosphate + FAD (R00161, EC 2.7.7.2). Catalysed by riboflavin kinase / FMN adenylyltransferase: ribF.
- Dimethylallyl diphosphate => Dimethylallyl phosphate. Dimethylallyl diphosphate + H2O <=> Dimethylallyl phosphate + Orthophosphate (R12896, EC 3.6.1.-). Catalysed by ADP-ribose diphosphatase: QFX10_10405.
